Betalain biosynthesis in Mycobacterium intracellulare MOTT-64
Subsystem of Path2Models BMID000000140280, a genome-scale metabolic model of Mycobacterium intracellulare MOTT-64. It holds 1 reaction and 1 gene.
The model assigns no subsystems; reactions are grouped by the KEGG pathway of their KEGG reaction, so a group may be only a fragment of its pathway. Arrows are two-way because the pipeline did not curate directions.

- H(+) + S-adenosyl-L-homocysteine + 3-methoxytyramine <-> S-adenosyl-L-methionine + dopamine in the intracellular. S-Adenosyl-L-methionine:catechol O-methyltransferase (EC 2.1.1.6), encoded by OCQ_RS14500 [OCQ_29780]. KEGG R04301.